Regulon: Cucsa.042320 targets
Species: Cucumis sativus
Database: PlantRegMap
Method: promoter scan with the factor's binding motif, no further support

Genes with the motif in their promoter (181):
Cucsa.010860, Cucsa.012160, Cucsa.012180, Cucsa.016420, Cucsa.016550, Cucsa.022130, Cucsa.022400, Cucsa.026480, Cucsa.027330, Cucsa.032930, Cucsa.047070, Cucsa.047160, Cucsa.048900, Cucsa.050490, Cucsa.050870, Cucsa.053970, Cucsa.054550, Cucsa.057950, Cucsa.061630, Cucsa.061970, Cucsa.064390, Cucsa.065810, Cucsa.066150, Cucsa.066200, Cucsa.075730,
Cucsa.075790, Cucsa.075860, Cucsa.079910, Cucsa.083220, Cucsa.083830, Cucsa.083990, Cucsa.087740, Cucsa.088560, Cucsa.089410, Cucsa.094750, Cucsa.095170, Cucsa.095320, Cucsa.097920, Cucsa.098030, Cucsa.099780, Cucsa.100030, Cucsa.101860, Cucsa.103330, Cucsa.103720, Cucsa.104210, Cucsa.105690, Cucsa.106750, Cucsa.107360, Cucsa.109540, Cucsa.115510,
Cucsa.116220, Cucsa.118490, Cucsa.120360, Cucsa.122660, Cucsa.124300, Cucsa.126470, Cucsa.126680, Cucsa.128330, Cucsa.132230, Cucsa.132540, Cucsa.132800, Cucsa.133090, Cucsa.136440, Cucsa.136450, Cucsa.137660, Cucsa.138820, Cucsa.147780, Cucsa.148050, Cucsa.148410, Cucsa.149340, Cucsa.152810, Cucsa.152980, Cucsa.155390, Cucsa.160430, Cucsa.160520,
Cucsa.160880, Cucsa.162780, Cucsa.164290, Cucsa.165040, Cucsa.166420, Cucsa.170060, Cucsa.172480, Cucsa.176960, Cucsa.179880, Cucsa.181940, Cucsa.184630, Cucsa.188110, Cucsa.189580, Cucsa.193450, Cucsa.195650, Cucsa.196650, Cucsa.197200, Cucsa.197470, Cucsa.201480, Cucsa.205720, Cucsa.206940, Cucsa.206950, Cucsa.212830, Cucsa.217790, Cucsa.235780,
Cucsa.236440, Cucsa.236620, Cucsa.240490, Cucsa.242650, Cucsa.244350, Cucsa.245310, Cucsa.245440, Cucsa.245680, Cucsa.248940, Cucsa.250290, Cucsa.250470, Cucsa.251110, Cucsa.253500, Cucsa.254040, Cucsa.254390, Cucsa.254420, Cucsa.254890, Cucsa.255080, Cucsa.256180, Cucsa.257550, Cucsa.265590, Cucsa.266180, Cucsa.271440, Cucsa.271490, Cucsa.273130,
Cucsa.275490, Cucsa.275660, Cucsa.275680, Cucsa.279500, Cucsa.280240, Cucsa.281010, Cucsa.283910, Cucsa.284820, Cucsa.286250, Cucsa.288500, Cucsa.291750, Cucsa.292700, Cucsa.298440, Cucsa.302820, Cucsa.302970, Cucsa.303070, Cucsa.307330, Cucsa.308540, Cucsa.310110, Cucsa.310280, Cucsa.311490, Cucsa.313190, Cucsa.317680, Cucsa.319470, Cucsa.319520,
Cucsa.321370, Cucsa.323260, Cucsa.323790, Cucsa.326040, Cucsa.328010, Cucsa.330600, Cucsa.331220, Cucsa.337140, Cucsa.338320, Cucsa.341090, Cucsa.341230, Cucsa.341680, Cucsa.342530, Cucsa.345810, Cucsa.352660, Cucsa.353160, Cucsa.357590, Cucsa.359950, Cucsa.363560, Cucsa.365100, Cucsa.366750, Cucsa.366850, Cucsa.367050, Cucsa.367130, Cucsa.373440.2,
Cucsa.381980, Cucsa.385700, Cucsa.385730, Cucsa.385790, Cucsa.391750, Cucsa.391760
